Beta-alanine metabolism in Salmonella enterica subsp enterica serovar Agona str 01 O 05
Subsystem of AGORA2 Salmonella enterica subsp enterica serovar Agona str 01 O 05, a genome-scale metabolic model of Salmonella enterica subsp enterica serovar Agona str 01 O 05, version 2.01. It holds 8 reactions and 21 genes.

- 4-Aminobutanal + H2O + NAD+ → 4-Aminobutanoate + 2 H+ + NADH in the cytosol. Aminobutyraldehyde Dehydrogenase (EC 1.2.1.-, 1.2.1.19, 1.2.1.3), encoded by (SA01_RS23750 or WP_000183988.1 or WP_001097674.1 or WP_000985847.1 or WP_001075642.1 or WP_000153505.1) or SA01_RS17850 or (SA01_RS10330 or WP_001289141.1 or WP_000799940.1). Rhea 19108; KEGG R02549; MetaNetX MNXR95191.
- 4-Aminobutanal + H2O + NADP+ ⇌ 4-Aminobutanoate + 2 H+ + NADPH in the cytosol. 4-Aminobutyraldehyde:nad[c]+ oxidoreductase (EC 1.2.1.3), encoded by SA01_RS23750 or WP_000183988.1 or WP_001097674.1 or WP_000985847.1 or WP_001075642.1 or WP_000153505.1. MetaNetX MNXR14923.
- L-aspartate + H+ → beta-alanine + CO2 in the cytosol. Aspartate 1-Decarboxylase (EC 4.1.1.11, 4.1.1.15), encoded by (SA01_RS25205 or WP_000621526.1) or (WP_000978690.1 or WP_001278580.1). Rhea 19500; KEGG R00489; MetaNetX MNXR96077.
- Anserine + H2O ⇌ 3-Methylhistidine + beta-alanine in the cytosol. beta-Alanyl-N(pai)-methyl-L-histidine hydrolase, encoded by WP_000444529.1.
- beta-Alanopine + H2O + NAD+ ⇌ beta-alanine + H+ + NADH + Pyruvate in the cytosol. N-(D-1-carboxyethyl)-beta-alanine:NAD+ oxidoreductase(beta-alanine-forming), encoded by WP_000624379.1 or SA01_RS08635.
- H2O + N-Acetyl-beta-alanine ⇌ Acetate + beta-alanine in the cytosol. N-Acetyl-beta-alanine amidohydrolase, encoded by SA01_RS27745 or WP_000271186.1.
- beta-Alanyl-CoA ⇌ H+ + Ammonium + acryloyl-CoA(4-) in the cytosol. beta-Alanyl-CoA cmmonia-lyase, encoded by WP_001230059.1 or SA01_RS21590.
- beta-Aminopropion aldehyde + H2O + NAD+ → beta-alanine + 2 H+ + NADH in the cytosol. Beta-Aminopropion Aldehyde:NAD+ Oxidoreductase, encoded by WP_001097674.1 or WP_000153505.1 or WP_001075642.1 or WP_000985847.1 or SA01_RS23750 or WP_000183988.1. MetaNetX MNXR95891.